Respiration in Mageeibacillus indolicus UPII9 5
Subsystem of AGORA2 Mageeibacillus indolicus UPII9 5, a genome-scale metabolic model of Mageeibacillus indolicus UPII9 5, version 2.01. It holds 5 reactions and 9 genes.
Reactions are grouped by the subsystem they have in other AGORA2 strains.

- arsenate + 2 Reduced glutathione -> arsenite + Oxidized glutathione + Water in the cytoplasm. arsenate reductase (EC 1.20.4.1), encoded by HMPREF0868_RS03305.
- ADP [cytoplasm] + 4 proton [extracellular] + hydrogenphosphate [cytoplasm] -> ATP [cytoplasm] + Water [cytoplasm] + 3 proton [cytoplasm]. ATP synthase (four protons for one ATP) (EC 3.6.3.14), encoded by HMPREF0868_RS02905 and HMPREF0868_RS02890 and HMPREF0868_RS02895 and HMPREF0868_RS02900.
- 2 proton [cytoplasm] + 0.5 O2 [cytoplasm] + Ubiquinol-8 [cytoplasm] -> Water [cytoplasm] + 2 proton [extracellular] + Ubiquinone-8 [cytoplasm]. cytochrome oxidase bd (ubiquinol-8: 2 protons) (EC 1.10.3.14), encoded by (HMPREF0868_RS03175 or HMPREF0868_RS07430) and (HMPREF0868_RS07425 or HMPREF0868_RS07490).
- 2 Fe2+ + proton + Nicotinamide adenine dinucleotide <-> 2 Fe3+ + Nicotinamide adenine dinucleotide - reduced in the cytoplasm. Fe2 NAD oxidoreductase, no gene assigned.
- Oxidized ferredoxin + Glyceraldehyde 3-phosphate + Water -> 3-Phospho-D-glycerate + Reduced ferredoxin + proton in the cytoplasm. D-glyceraldehyde-3-phosphate:ferredoxin oxidoreductase, irreversible, no gene assigned.

Genes: HMPREF0868_RS03305, HMPREF0868_RS02905, HMPREF0868_RS02890, HMPREF0868_RS02895, HMPREF0868_RS02900, HMPREF0868_RS03175, HMPREF0868_RS07430, HMPREF0868_RS07425, HMPREF0868_RS07490